Target: Morc2a
Organism: Mus musculus (translated from human by orthology)
Identifier: Q69ZX6
Protein name: ATPase MORC2A

Regulation collected from pathway and interaction resources:
- Pak1 activates Morc2a [PhosphoSite, REACH, RLIMS-P, SIGNOR, Sparser, iPTMnet; PMID 23260667, 25888627, 26476214, 29597073, 32863957]
- Cdk1 (Cyclin-dependent kinase 1) inhibits Morc2a [SIGNOR; PMID 36967563]
- Prkaca (cAMP-dependent protein kinase catalytic subunit alpha) activates Morc2a [PhosphoSite, SIGNOR, Sparser; PMID 32401166]
- E2f4 (Transcription factor E2F4) regulates transcription of Morc2a [HTRIdb; PMID 17531812]
- Phosphorylation at Thr582 by Prkaca [PhosphoSite, SIGNOR, Sparser; PMID 32401166]
- Phosphorylation at Ser737 by Pak1 [PhosphoSite, REACH, RLIMS-P, SIGNOR, Sparser; PMID 23260667, 25888627, 26476214, 29597073, 32863957]